MapMan bin: Coenzyme metabolism > tetrahydrofolate metabolism > p-aminobenzoate biosynthesis > aminodeoxychorismate lyase
Species: Triticum dicoccoides
Database: MapMan bin assignment (PLAZA 5.0)
Identifier: 7.5.1.2
Parent bin: Coenzyme metabolism > tetrahydrofolate metabolism > p-aminobenzoate biosynthesis

Genes assigned to this bin (4):
- LOC119267733 (D-amino-acid transaminase, chloroplastic-like)
- TRIDC6AG024740
- TRIDC6BG030190
- LOC119275599 (D-amino-acid transaminase, chloroplastic-like)
